A KEGG organism pathway
Organism: Sulfurovum mangrovi (Prokaryotes > Bacteria > Campylobacterota > Sulfurovum)
The steps and any description are KEGG's general ones. This genome's genes are matched to them by orthology.

Reaction sequence 1:
Step 1: L-Aspartate => Iminoaspartate. L-Aspartate + Oxygen <=> Iminoaspartate + Hydrogen peroxide (R00481, EC 1.4.3.16). Catalysed by L-aspartate oxidase: nadB (LN246_10640).
Step 2: Iminoaspartate => Quinolinate. Quinolinate + 2 H2O + Orthophosphate <=> Iminoaspartate + Glycerone phosphate (R04292, EC 2.5.1.72). Catalysed by quinolinate synthase: nadA (LN246_11080).
Step 3: Quinolinate => Nicotinate D-ribonucleotide. Nicotinate D-ribonucleotide + Diphosphate + CO2 <=> Quinolinate + 5-Phospho-alpha-D-ribose 1-diphosphate (R03348, EC 2.4.2.19). Catalysed by nicotinate-nucleotide pyrophosphorylase (carboxylating): nadC (LN246_11075).
Step 4: Nicotinate D-ribonucleotide <=> Deamino-NAD+. ATP + Nicotinate D-ribonucleotide <=> Diphosphate + Deamino-NAD+ (R03005, EC 2.7.7.18). Catalysed by nicotinate-nucleotide adenylyltransferase: nadD (LN246_11910).
Step 5: Deamino-NAD+ => NAD+. ATP + Deamino-NAD+ + L-Glutamine + H2O <=> AMP + Diphosphate + NAD+ + L-Glutamate (R00257, EC 6.3.5.1). Catalysed by NAD+ synthase (glutamine-hydrolysing): LN246_06295.

Further reactions:
Nicotinate D-ribonucleotide => Nicotinate D-ribonucleoside. Nicotinate D-ribonucleotide + H2O <=> Nicotinate D-ribonucleoside + Orthophosphate (R03346, EC 3.1.3.5). Catalysed by 5'-nucleotidase: LN246_07305, LN246_08525; 5'/3'-nucleotidase: surE (LN246_07555).
Nicotinamide D-ribonucleotide <=> NAD+. ATP + Nicotinamide D-ribonucleotide <=> Diphosphate + NAD+ (R00137, EC 2.7.7.18). Catalysed by nicotinate-nucleotide adenylyltransferase: nadD.
NAD+ => NADP+. ATP + NAD+ <=> ADP + NADP+ (R00104, EC 2.7.1.23). Catalysed by NAD+ kinase: LN246_05385.
Nicotinamide D-ribonucleotide => Nicotinate D-ribonucleotide. Nicotinamide D-ribonucleotide + H2O <=> Nicotinate D-ribonucleotide + Ammonia (R02322, EC 3.5.1.42). Catalysed by nicotinamide-nucleotide amidase: LN246_10120.
Nicotinamide D-ribonucleotide => Nicotinamide-beta-riboside. Nicotinamide D-ribonucleotide + H2O <=> Nicotinamide-beta-riboside + Orthophosphate (R02323, EC 3.1.3.5). Catalysed by 5'-nucleotidase: LN246_07305, LN246_08525; 5'/3'-nucleotidase: surE.

The pathway described above: Nicotinate and nicotinamide metabolism - Sulfurovum mangrovi
KEGG pathway smab00760
Class: Metabolism > Metabolism of cofactors and vitamins

Modules complete in this genome:
NAD biosynthesis, aspartate => quinolinate => NAD (M00115)
